Siroheme biosynthesis in Bordetella genomosp. 12

Class: Porphyrin-containing compound metabolism. Proteins placed by automatic annotation (unreviewed entries).

Sub-pathway: precorrin-2 from uroporphyrinogen III
Step 1 of 1: uroporphyrinogen-III C-methyltransferase (EC 2.1.1.107); precorrin-2 dehydrogenase (EC 1.3.1.76); sirohydrochlorin ferrochelatase (EC 4.99.1.4). Genes: cysG (CAL22_14465, A0A261VA95)
  uroporphyrinogen III + 2 S-adenosyl-L-methionine = precorrin-2 + 2 S-adenosyl-L-homocysteine + H(+) [RHEA:32459]
  precorrin-2 + NAD(+) = sirohydrochlorin + NADH + 2 H(+) [RHEA:15613]
  siroheme + 2 H(+) = sirohydrochlorin + Fe(2+) [RHEA:24360]
